Homologous recombination - Acinetobacter sp. BHS4
KEGG pathway acie03440
Organism: Acinetobacter sp. BHS4 (Prokaryotes > Bacteria > other Gammaproteobacteria > Acinetobacter)
Projected from a reference pathway through KEGG orthologs, so not all of it need apply to this organism.
Class: Genetic Information Processing > Replication and repair

Genes:
recJ (KIP84_00835): single-stranded-DNA-specific exonuclease RecJ [K07462; EC 3.1.-.-]
ssb (KIP84_01000): single-stranded DNA-binding protein [K03111]
recF (KIP84_00015): DNA replication/repair protein RecF [K03629]
KIP84_04825: DNA repair protein RecO C-terminal domain-containing protein [K03584]
recR (KIP84_09190): recombination mediator RecR [K06187]
recA (KIP84_07555): recombinase RecA [K03553]
polA (KIP84_15335): DNA polymerase I [K02335; EC 2.7.7.7]
ruvA (KIP84_04650): Holliday junction branch migration protein RuvA [K03550]
ruvB (KIP84_04645): Holliday junction branch migration DNA helicase RuvB [K03551; EC 5.6.2.4]
ruvC (KIP84_09890): crossover junction endodeoxyribonuclease RuvC [K01159; EC 3.1.21.10]
recG (KIP84_02125): ATP-dependent DNA helicase RecG [K03655; EC 5.6.2.4]
KIP84_16795: UvrD-helicase domain-containing protein [K03582; EC 3.1.11.5]
KIP84_16800: exodeoxyribonuclease V subunit gamma [K03583; EC 3.1.11.5]
recD (KIP84_16790): exodeoxyribonuclease V subunit alpha [K03581; EC 3.1.11.5]
dnaE (KIP84_10160): DNA polymerase III subunit alpha [K02337; EC 2.7.7.7]
KIP84_00010: DNA polymerase III subunit beta [K02338; EC 2.7.7.7]
KIP84_07105: DNA polymerase III subunit gamma/tau [K02343; EC 2.7.7.7]
holA (KIP84_15880): DNA polymerase III subunit delta [K02340; EC 2.7.7.7]
KIP84_09655: DNA polymerase III subunit delta' [K02341; EC 2.7.7.7]
KIP84_08670: 3'-5' exonuclease [K02342; EC 2.7.7.7]
dnaQ (KIP84_13185): DNA polymerase III subunit epsilon [K14159; EC 3.1.26.4, 2.7.7.7]
KIP84_17450: DNA polymerase III subunit chi [K02339; EC 2.7.7.7]
KIP84_16740: primosomal protein N' [K04066; EC 5.6.2.4]
